# Platinum drug resistance - Mustela putorius furo (domestic ferret)
KEGG pathway mpuf01524
Organism: Mustela putorius furo (domestic ferret) (Eukaryotes > Animals > Mammals > Carnivora)
The steps and any description are KEGG's general ones. This genome's genes are matched to them by orthology.
Class: Human Diseases > Drug resistance: antineoplastic

Platinum-based drugs cisplatin, carboplatin and oxaliplatin are widely used in the therapy of solid malignancies, including testicular, ovarian, head and neck, colorectal, bladder and lung cancers. The mechanism of action of Platinum-based drugs involves covalent binding to purine DNA bases, which primarily leads to cellular apoptosis. Their clinical success is, however, limited due to severe side effects and intrinsic or acquired resistance to the treatment. Platinum resistance could arise from decreased drug influx, increased drug efflux, intracellular detoxification by glutathione, etc., decreased binding (e.g., due to high intracellular pH), increased DNA repair, decreased mismatch repair, defective apoptosis, and altered oncogene expression.

[Interactions and regulation (reference wiring, genes placed by orthology)]
CDKN2A inhibits MDM2.
MDM2 inhibits TP53.
TP53 induces expression of FAS, BAX, BAK1, PMAIP1 and BBC3 (this link is lost in the disease state).
FASLG activates FAS.
FAS activates FADD.
FADD activates CASP8.
CASP8 activates CASP3 and BID/101681070 [BID].
CASP8 activates ATM and TP53 by phosphorylation.
ATM activates TP53 by phosphorylation.
ERBB2 activates PIK3CD group (PIK3CD, PIK3CB, PIK3CA, PIK3R2, PIK3R3, PIK3R1).
ERBB2 indirectly activates MAPK1/MAPK3.
PIK3CD group activates PDPK1.
PDPK1 activates AKT1/AKT3/AKT2.
AKT1/AKT3/AKT2 activates CDKN1A by phosphorylation.
AKT1/AKT3/AKT2 inhibits BAD and CASP9 by phosphorylation.
AKT1/AKT3/AKT2 indirectly activates BIRC2 group (BIRC2, BIRC3, XIAP, BIRC5).
BIRC2 group inhibits CASP3 and CASP9.
CASP9 activates CASP3.
CDKN1A inhibits CASP3 and MAP3K5.
BAD inhibits BCL2L1 and BCL2.
BCL2 inhibits BAX and BAK1.
BCL2L1 inhibits BAX and BAK1.
MAPK1/MAPK3 inhibits BAD by phosphorylation.
101690488 [CYC]/106003371 [CYC] binds APAF1.
The complex of APAF1 + 101690488 [CYC]/106003371 [CYC] activates CASP9.
PMAIP1 inhibits BCL2L1 and BCL2.
BBC3 inhibits BCL2L1 and BCL2.

[Genes]
MGST3 (101669998): microsomal glutathione S-transferase 3 [K00799; EC 2.5.1.18]
MGST1 (101673392): microsomal glutathione S-transferase 1 [K00799; EC 2.5.1.18]
101677793: glutathione S-transferase Mu 1 [K00799; EC 2.5.1.18]
GSTO1 (101682665): glutathione S-transferase omega-1 [K00799; EC 2.5.1.18]
GSTO2 (101683542): glutathione S-transferase omega-2 isoform X2 [K00799; EC 2.5.1.18]
101684378: glutathione S-transferase theta-1 isoform X1 [K00799; EC 2.5.1.18]
101684855: glutathione S-transferase theta-1 isoform X1 [K00799; EC 2.5.1.18]
101685339: glutathione S-transferase theta-4 [K00799; EC 2.5.1.18]
101685649: glutathione S-transferase theta-1 isoform X1 [K00799; EC 2.5.1.18]
GSTT2B (101686134): LOW QUALITY PROTEIN: glutathione S-transferase theta-2B [K00799; EC 2.5.1.18]
MGST2 (101689566): microsomal glutathione S-transferase 2 [K00799; EC 2.5.1.18]
GSTA4 (101692693): glutathione S-transferase A4 [K00799; EC 2.5.1.18]
101692996: glutathione S-transferase A4-like [K00799; EC 2.5.1.18]
101693435: glutathione S-transferase A2 [K00799; EC 2.5.1.18]
101693728: glutathione S-transferase-like [K00799; EC 2.5.1.18]
GSTM3 (101693902): glutathione S-transferase Mu 3 [K00799; EC 2.5.1.18]
106003279: glutathione S-transferase Mu 1 [K00799; EC 2.5.1.18]
PIK3CD (101676567): phosphatidylinositol 4,5-bisphosphate 3-kinase catalytic subunit delta isoform isoform X1 [K00922; EC 2.7.1.153]
PIK3CB (101681650): phosphatidylinositol 4,5-bisphosphate 3-kinase catalytic subunit beta isoform isoform X1 [K00922; EC 2.7.1.153]
PIK3CA (101684443): phosphatidylinositol 4,5-bisphosphate 3-kinase catalytic subunit alpha isoform [K00922; EC 2.7.1.153]
APAF1 (101691091): apoptotic protease-activating factor 1 [K02084]
BAD (101686427): bcl2-associated agonist of cell death [K02158]
BAX (101686802): apoptosis regulator BAX isoform X1 [K02159]
BCL2 (101681308): apoptosis regulator Bcl-2 [K02161]
CASP3 (101690858): caspase-3 [K02187; EC 3.4.22.56]
REV3L (101673076): DNA polymerase zeta catalytic subunit isoform X1 [K02350; EC 2.7.7.7]
FADD (101671860): FAS-associated death domain protein [K02373]
PIK3R2 (101680399): phosphatidylinositol 3-kinase regulatory subunit beta [K02649]
PIK3R3 (101683594): phosphoinositide-3-kinase regulatory subunit alpha/beta/delta [K02649]
PIK3R1 (101683710): phosphatidylinositol 3-kinase regulatory subunit alpha isoform X1 [K02649]
TOP2A (101680315): DNA topoisomerase 2-alpha [K03164; EC 5.6.2.2]
TOP2B (101681913): DNA topoisomerase 2-beta [K03164; EC 5.6.2.2]
POLH (101690768): DNA polymerase eta isoform X1 [K03509; EC 2.7.7.7]
MAPK1 (101671073): mitogen-activated protein kinase 1 [K04371; EC 2.7.11.24]
MAPK3 (101679748): mitogen-activated protein kinase 3 [K04371; EC 2.7.11.24]
FASLG (101687517): tumor necrosis factor ligand superfamily member 6 [K04389]
FAS (101677976): tumor necrosis factor receptor superfamily member 6 isoform X1 [K04390]
CASP8 (101678102): caspase-8 [K04398; EC 3.4.22.61]
CASP9 (101681290): caspase-9 [K04399; EC 3.4.22.62]
MAP3K5 (101686402): mitogen-activated protein kinase kinase kinase 5 [K04426; EC 2.7.11.25]
TP53 (101677794): cellular tumor antigen p53 [K04451]
AKT1 (101676895): RAC-alpha serine/threonine-protein kinase [K04456; EC 2.7.11.1]
AKT3 (101679776): RAC-gamma serine/threonine-protein kinase isoform X1 [K04456; EC 2.7.11.1]
AKT2 (101687324): RAC-beta serine/threonine-protein kinase isoform X1 [K04456; EC 2.7.11.1]
BCL2L1 (101674297): bcl-2-like protein 1 [K04570]
XIAP (101671154): E3 ubiquitin-protein ligase XIAP isoform X1 [K04725; EC 2.3.2.27]
101681070: BH3 interacting domain death agonist [K04726]
BID (101686636): BH3-interacting domain death agonist [K04726]
ATM (101673428): serine-protein kinase ATM [K04728; EC 2.7.11.1]
ERBB2 (101693248): receptor tyrosine-protein kinase erbB-2 [K05083; EC 2.7.10.1]
ABCC2 (101682561): canalicular multispecific organic anion transporter 1 [K05666]
PDPK1 (101687213): 3-phosphoinositide-dependent protein kinase 1 [K06276; EC 2.7.11.1]
CDKN2A (101672555): cyclin-dependent kinase inhibitor 2A isoform X1 [K06621]
CDKN1A (101671066): cyclin-dependent kinase inhibitor 1 [K06625]
MDM2 (101689782): E3 ubiquitin-protein ligase Mdm2 isoform X1 [K06643; EC 2.3.2.27]
BIRC5 (101676477): baculoviral IAP repeat-containing protein 5 [K08731]
MLH1 (101692066): DNA mismatch repair protein Mlh1 isoform X3 [K08734]
MSH2 (101671728): DNA mismatch repair protein Msh2 [K08735]
MSH3 (101682495): LOW QUALITY PROTEIN: DNA mismatch repair protein Msh3 [K08736]
MSH6 (101670329): DNA mismatch repair protein Msh6 [K08737]
101690488: cytochrome c [K08738]
106003371: cytochrome c [K08738]
PMAIP1 (101694272): phorbol-12-myristate-13-acetate-induced protein 1 [K10131]
BBC3 (101692767): bcl-2-binding component 3 [K10132]
BRCA1 (101671098): breast cancer type 1 susceptibility protein isoform X1 [K10605; EC 2.3.2.27]
XPA (101685362): DNA-repair protein complementing XP-A cells [K10847]
ERCC1 (101692114): DNA excision repair protein ERCC-1 [K10849]
BAK1 (101688916): bcl-2 homologous antagonist/killer isoform X3 [K14021]
SLC31A1 (101679334): high affinity copper uptake protein 1 [K14686]
BIRC2 (101691821): baculoviral IAP repeat-containing protein 2 [K16060]
BIRC3 (101692293): baculoviral IAP repeat-containing protein 3 [K16060]
ATP7A (101671116): copper-transporting ATPase 1 isoform X1 [K17686; EC 7.2.2.8]
ATP7B (101693098): copper-transporting ATPase 2 isoform X2 [K17686; EC 7.2.2.8]
101673784: glutathione S-transferase P [K23790; EC 2.5.1.18]
GSTP1 (101676916): glutathione S-transferase P [K23790; EC 2.5.1.18]
